Organism: Allomyces macrogynus ATCC 38327. Proteins placed by automatic annotation (unreviewed entries).

Sub-pathway: L-tryptophan from chorismate
Step 4 of 5: indole-3-glycerol-phosphate synthase (EC 4.1.1.48); phosphoribosylanthranilate isomerase (EC 5.3.1.24); anthranilate synthase (EC 4.1.3.27); aminodeoxychorismate synthase (EC 2.6.1.85). Genes: AMAG_04963 (A0A0L0S6C3), AMAG_18154 (A0A0L0SA46)
  1-(2-carboxyphenylamino)-1-deoxy-D-ribulose 5-phosphate + H(+) = (1S,2R)-1-C-(indol-3-yl)glycerol 3-phosphate + CO2 + H2O [RHEA:23476]
  N-(5-phospho-beta-D-ribosyl)anthranilate = 1-(2-carboxyphenylamino)-1-deoxy-D-ribulose 5-phosphate [RHEA:21540]
  chorismate + L-glutamine = anthranilate + pyruvate + L-glutamate + H(+) [RHEA:21732]
  chorismate + L-glutamine = 4-amino-4-deoxychorismate + L-glutamate [RHEA:11672]
Step 5 of 5: tryptophan synthase (EC 4.2.1.20). Genes: AMAG_06725 (A0A0L0SEW7), AMAG_15921 (A0A0L0TBR1)
  (1S,2R)-1-C-(indol-3-yl)glycerol 3-phosphate + L-serine = D-glyceraldehyde 3-phosphate + L-tryptophan + H2O [RHEA:10532]

Pathway: L-tryptophan biosynthesis (amino-acid biosynthesis) in Allomyces macrogynus ATCC 38327.
